Path2Models BMID000000140797: Inositol phosphate metabolism
Organism: Brucella canis (strain ATCC 23365 / NCTC 10854)
11 reactions and 14 genes.
The model assigns no subsystems; reactions are grouped by the KEGG pathway of their KEGG reaction, so a group may be only a fragment of its pathway. Arrows are two-way because the pipeline did not curate directions.

1. D-glyceraldehyde-3-phosphate aldose-ketose-isomerase, EC 5.3.1.1
   glycerone phosphate <=> D-glyceraldehyde 3-phosphate  (intracellular)
   Genes: tpiA [BCAN_A1157] or BCAN_RS14130 [BCAN_B0887] or MetaCyc_GJ7I_3080_MONOMER or MetaCyc_GJ7I_1145_MONOMER

2. 1D-myo-Inositol 3-phosphate phosphohydrolase, EC 3.1.3.25
   H2O + 1D-myo-inositol 3-phosphate(2-) <=> myo-inositol + phosphate  (intracellular)
   Genes: BCAN_RS07940 [BCAN_A1749] or BCAN_RS11090 [BCAN_B0213] or BCAN_RS13425 [BCAN_B0723]

3. myo-Inositol:NAD+ 2-oxidoreductase, EC 1.1.1.18
   H(+) + NADH(2-) + 2,4,6/3,5-pentahydroxycyclohexanone <=> myo-inositol + NAD(+)  (intracellular)
   Genes: iolG [BCAN_B0716]

4. 1D-myo-Inositol 4-phosphate phosphohydrolase, EC 3.1.3.25
   H2O + 1D-myo-inositol 4-phosphate(2-) <=> myo-inositol + phosphate  (intracellular)
   Genes: BCAN_RS07940 [BCAN_A1749] or BCAN_RS11090 [BCAN_B0213] or BCAN_RS13425 [BCAN_B0723]

5. 1D-myo-Inositol 1-phosphate phosphohydrolase, EC 3.1.3.25
   H2O + 1D-myo-inositol 1-phosphate(2-) <=> myo-inositol + phosphate  (intracellular)
   Genes: BCAN_RS07940 [BCAN_A1749] or BCAN_RS11090 [BCAN_B0213] or BCAN_RS13425 [BCAN_B0723] or MetaCyc_GJ7I_1731_MONOMER

6. 3-Oxopropanoate:NAD+ oxidoreductase (decarboxylating, CoA-acetylating), EC 1.2.1.-, 1.2.1.18, 1.2.1.27
   CoA + 3-oxopropanoate + NAD(+) <=> NADH(2-) + CO(2) + acetyl-CoA(4-)  (intracellular)
   Genes: BCAN_RS08445 [BCAN_A1869] or MetaCyc_GJ7I_1848_MONOMER

7. 3-Oxopropanoate:NADP+ oxidoreductase (decarboxylating, CoA-acetylating), EC 1.2.1.-, 1.2.1.18
   CO(2) + acetyl-CoA(4-) + NADPH <=> CoA + 3-oxopropanoate + NADP(+)  (intracellular)
   Genes: BCAN_RS08445 [BCAN_A1869]

8. D-chiro-inositol:NAD+ oxidoreductase, EC 1.1.1.18, 1.1.1.n6
   H(+) + NADH(2-) + 2D-2,3,5/4,6-pentahydroxycyclohexanone <=> 1D-chiro-inositol + NAD(+)  (intracellular)
   Genes: iolG [BCAN_B0716]

9. 2,4,6/3,5-Pentahydroxycyclohexanone hydro-lyase, EC 4.2.1.44
   H(+) + 3D-3,5/4-trihydroxycyclohexane-1,2-dione + H2O <=> 2,4,6/3,5-pentahydroxycyclohexanone  (intracellular)
   Genes: iolE [BCAN_B0721]

10. 3D-(3,5/4)-Trihydroxycyclohexane-1,2-dione acylhydrolase (decyclizing), EC 3.7.1.-, 3.7.1.n2
   H(+) + 3D-3,5/4-trihydroxycyclohexane-1,2-dione + H2O <=> H(+) + 5-deoxy-D-glucuronate  (intracellular)
   Genes: iolD [BCAN_B0720]

11. 5-Deoxy-glucuranate isomerase, EC 5.3.1.-, 5.3.1.n1
   5-dehydro-2-deoxy-D-gluconate <=> 5-deoxy-D-glucuronate  (intracellular)
   Genes: iolB [BCAN_B0722]

Genes: tpiA, BCAN_RS14130, MetaCyc_GJ7I_3080_MONOMER, MetaCyc_GJ7I_1145_MONOMER, BCAN_RS08445, MetaCyc_GJ7I_1848_MONOMER, BCAN_RS07940, BCAN_RS11090, BCAN_RS13425, iolG, MetaCyc_GJ7I_1731_MONOMER, iolE, iolD, iolB